(R)-mevalonate degradation in Mesorhizobium zhangyense

Class: Metabolic intermediate metabolism. Proteins placed by automatic annotation (unreviewed entries).

Sub-pathway: (S)-3-hydroxy-3-methylglutaryl-CoA from (R)-mevalonate
Step 1 of 1: hydroxymethylglutaryl-CoA reductase (EC 1.1.1.88). Genes: G6N74_27585 (A0A7C9VA76)
  (R)-mevalonate + 2 NAD(+) + CoA = (3S)-3-hydroxy-3-methylglutaryl-CoA + 2 NADH + 2 H(+) [RHEA:14833]
